MapMan bin: Redox homeostasis > glutathione-based redox regulation > glutathione S-transferase activities > class lambda glutathione S-transferase
Species: Sorghum bicolor
Database: MapMan bin assignment (PLAZA 5.0)
Identifier: 10.3.3.5
Parent bin: Redox homeostasis > glutathione-based redox regulation > glutathione S-transferase activities

Genes assigned to this bin (4):
- LOC8084895 (protein IN2-1)
- LOC110431693 (protein IN2-1 homolog B-like)
- LOC110430294 (protein IN2-1 homolog B-like)
- LOC110432973 (protein IN2-1 homolog B-like)
